1241982.8 (emmamglass/ProbioticsAndWomensHealth): Pyrimidine metabolism
Organism: Chryseobacterium nakagawai
72 reactions and 69 genes.
The model file names no subsystems; reactions are grouped by the subsystem or pathway that their identifiers have in BiGG, VMH, KEGG or MetaCyc, so a group may be only a fragment of its pathway.
The model names genes by KEGG entries, such as mhos:CXR34_10100. These are probably homologs, not this organism's own genes.

- H2O + CMP → Phosphate + Cytidine in the cytosol. Cytidine-5'-Monophosphate Phosphohydrolase (EC 3.1.3.5, 3.1.3.91), encoded by mhos:CXR34_10100 or rai:RA0C_0648 or wij:BWZ20_11180 or cnk:EG343_18490 or cnk:EG343_09725 or cnk:EG343_14115 or fpla:A4U99_16375 or gee:GM3708_2048.
- dCTP + Cytidine ⇌ CMP + dCDP + H+ in the cytosol. dCTP:cytidine 5'-phosphotransferase (EC 2.7.1.48), encoded by djj:COP05_03410 or chz:CHSO_2809 or gym:GYMC10_3310.
- Uridine + dCTP ⇌ H+ + UMP + dCDP in the cytosol. dCTP:uridine 5'-phosphotransferase (EC 2.7.1.48), encoded by djj:COP05_03410 or chz:CHSO_2809 or gym:GYMC10_3310.
- ITP + Uridine ⇌ IDP + UMP + H+ in the cytosol. ITP:uridine 5'-phosphotransferase (EC 2.7.1.48), encoded by djj:COP05_03410 or chz:CHSO_2809 or gym:GYMC10_3310.
- ITP + Cytidine ⇌ CMP + H+ + IDP in the cytosol. ITP:cytidine 5'-phosphotransferase (EC 2.7.1.48), encoded by djj:COP05_03410 or chz:CHSO_2809 or gym:GYMC10_3310.
- dUTP + Uridine ⇌ dUDP + H+ + UMP in the cytosol. dUTP:uridine 5'-phosphotransferase (EC 2.7.1.48), encoded by djj:COP05_03410 or chz:CHSO_2809 or gym:GYMC10_3310.
- dGTP + Uridine ⇌ dGDP + H+ + UMP in the cytosol. dGTP:uridine 5'-phosphotransferase (EC 2.7.1.48), encoded by djj:COP05_03410 or chz:CHSO_2809 or gym:GYMC10_3310.
- GTP + Uridine ⇌ GDP + H+ + UMP in the cytosol. GTP:uridine 5'-phosphotransferase (EC 2.7.1.48), encoded by djj:COP05_03410 or chz:CHSO_2809 or gym:GYMC10_3310.
- UTP + Uridine ⇌ UDP + H+ + UMP in the cytosol. UTP:uridine 5'-phosphotransferase (EC 2.7.1.48), encoded by djj:COP05_03410 or chz:CHSO_2809 or gym:GYMC10_3310.
- Uridine + TTP ⇌ H+ + UMP + dTDP in the cytosol. dTTP:uridine 5'-phosphotransferase (EC 2.7.1.48), encoded by djj:COP05_03410 or chz:CHSO_2809 or gym:GYMC10_3310.
- ATP + Uridine ⇌ ADP + H+ + UMP in the cytosol. ATP:uridine 5'-phosphotransferase (EC 2.7.1.48), encoded by djj:COP05_03410 or chz:CHSO_2809 or gym:GYMC10_3310 or tlt:OCC_10494.
- dATP + Uridine ⇌ H+ + UMP + dADP in the cytosol. dATP:uridine 5'-phosphotransferase (EC 2.7.1.48), encoded by djj:COP05_03410 or chz:CHSO_2809 or gym:GYMC10_3310.
- H2O + UMP → Phosphate + Uridine in the cytosol. Rxnqt-4150 (EC 3.1.3.5), encoded by mhos:CXR34_10100 or rai:RA0C_0648 or wij:BWZ20_11180 or cnk:EG343_18490 or cnk:EG343_09725 or cnk:EG343_14115 or fpla:A4U99_16375 or gee:GM3708_2048.
- Phosphate + Uridine ⇌ Uracil + Ribose 1-phosphate in the cytosol. Uridine:Phosphate Alpha-D-Ribosyltransferase (EC 2.4.2.2, 2.4.2.3), encoded by cnk:EG343_00060.
- Uracil + PRPP → PPi + H+ + UMP in the cytosol. UMP diphosphorylase (EC 2.4.2.9), encoded by cnk:EG343_09165.
- ATP + H+ + UMP ⇌ ADP + UDP in the cytosol. Ump Kinase (EC 2.7.4.14, 2.7.4.22, 2.7.4.4), encoded by porl:BG023_112183 or cnk:EG343_00610 or cnk:EG343_00620.
- Phosphate + Deoxyuridine ⇌ deoxyribose-1-phosphate + Uracil in the cytosol. deoxyuridine:orthophosphate 2-deoxy-D-ribosyltransferase (EC 2.4.2.1, 2.4.2.23, 2.4.2.3), encoded by cnk:EG343_00060 or cnk:EG343_10700 or cnk:EG343_18125.
- H2O + H+ + Cytidine ⇌ NH3 + Uridine in the cytosol. Cytidine Deaminase (EC 3.5.4.5), encoded by cnk:EG343_10770 or cnk:EG343_07740.
- dATP + Cytidine ⇌ dADP + CMP + H+ in the cytosol. dATP:cytidine 5'-phosphotransferase (EC 2.7.1.48), encoded by djj:COP05_03410 or chz:CHSO_2809 or gym:GYMC10_3310.
- TTP + Cytidine ⇌ dTDP + CMP + H+ in the cytosol. dTTP:cytidine 5'-phosphotransferase (EC 2.7.1.48), encoded by djj:COP05_03410 or chz:CHSO_2809 or gym:GYMC10_3310.
- ATP + dTDP ⇌ ADP + TTP in the cytosol. Dtdp Phosphotransferase (EC 2.7.4.6), encoded by chry:CEY12_01955.
- ATP + H+ + dTMP ⇌ ADP + dTDP in the cytosol. Thymidylate Kinase (EC 2.7.4.12, 2.7.4.13, 2.7.4.9), encoded by sesp:BN6_03330.
- dGTP + Cytidine ⇌ CMP + H+ + dGDP in the cytosol. dGTP:cytidine 5'-phosphotransferase (EC 2.7.1.48), encoded by djj:COP05_03410 or chz:CHSO_2809 or gym:GYMC10_3310.
- dUTP + Cytidine ⇌ CMP + H+ + dUDP in the cytosol. dUTP:cytidine 5'-phosphotransferase (EC 2.7.1.48), encoded by djj:COP05_03410 or chz:CHSO_2809 or gym:GYMC10_3310.
- ATP + dUDP ⇌ ADP + dUTP in the cytosol. Dudp Phosphotransferase (EC 2.7.4.6), encoded by chry:CEY12_01955.
- H2O + dUTP → PPi + 2 H+ + dUMP in the cytosol. Dutp Pyrophosphatase (EC 3.6.1.19, 3.6.1.23), encoded by pbq:C3V37_07720 or cnk:EG343_22540 or cnk:EG343_17795.
- dUMP + H2O → Deoxyuridine + Phosphate in the cytosol. 5'-Nucleotidase (Dump) (EC 3.1.3.5), encoded by mhos:CXR34_10100 or rai:RA0C_0648 or wij:BWZ20_11180 or cnk:EG343_18490 or cnk:EG343_09725 or cnk:EG343_14115 or fpla:A4U99_16375 or gee:GM3708_2048.
- ATP + Deoxyuridine ⇌ ADP + H+ + dUMP in the cytosol. ATP:deoxyuridine 5'-phosphotransferase (EC 2.7.1.21), encoded by cnk:EG343_14070.
- H2O + H+ + dCMP ⇌ NH3 + dUMP in the cytosol. Dcmp Aminohydrolase (EC 3.5.4.12), encoded by cnk:EG343_12595.
- ATP + H+ + dUMP ⇌ ADP + dUDP in the cytosol. ATP:dUMP phosphotransferase (EC 2.7.4.4, 2.7.4.9), encoded by sesp:BN6_03330.
- UDP + trdrd ⇌ H2O + dUDP + trdox in the cytosol. 2'-Deoxyuridine 5'-diphosphate:oxidized-thioredoxin (EC 1.17.4.1), encoded by cnk:EG343_08590 or cnk:EG343_08600.
- trdox + NADPH + H+ ⇌ trdrd + NADP in the cytosol. Thioredoxin Reductase (Nadph) (EC 1.6.4.5, 1.8.1.9), encoded by cnk:EG343_18995 or rhq:IM25_04255 or tsm:ASU32_13775 or mauu:NCTC10437_03774 or cnk:EG343_24525 or csta:CSTAT_08615 or goq:ACH46_10195 or rta:Rta_13470 or mhib:MHIB_16910 or elm:ELI_0642 or cnk:EG343_07290 or myv:G155_14230 or git:C6V83_10585 or ran:Riean_0106 or psim:KR76_26690 or chw:A2J15_004335 or cnk:EG343_24030 or mul:MUL_1479 or gcr:GcLGCM259_1545.
- CDP + trdrd ⇌ H2O + dCDP + trdox in the cytosol. 2'-Deoxycytidine diphosphate:oxidized-thioredoxin 2'-oxidoreductase (EC 1.17.4.1), encoded by cnk:EG343_08590 or cnk:EG343_08600.
- ATP + H+ + dCMP ⇌ ADP + dCDP in the cytosol. Cytidylate Kinase (EC 2.7.4.14, 2.7.4.25), encoded by porl:BG023_112183 or cnk:EG343_00610.
- ATP + dCDP ⇌ ADP + dCTP in the cytosol. Dcdp Phosphotransferase (EC 2.7.4.6), encoded by chry:CEY12_01955.
- H2O + H+ + dCTP ⇌ NH3 + dUTP in the cytosol. Dctp Deaminase (EC 3.5.4.13), encoded by cjt:EG359_08405.
- dCTP + H2O → PPi + 2 H+ + dCMP in the cytosol. dCTP nucleotidohydrolase (EC 3.6.1.12, 3.6.1.65, 3.6.1.9), encoded by mfol:DXT68_01060.
- dCMP + H2O → Deoxycytidine + Phosphate in the cytosol. 5'-Nucleotidase (Dcmp) (EC 3.1.3.-, 3.1.3.5), encoded by mhos:CXR34_10100 or rai:RA0C_0648 or wij:BWZ20_11180 or cnk:EG343_18490 or cnk:EG343_09725 or cnk:EG343_14115 or fpla:A4U99_16375 or gee:GM3708_2048.
- ATP + Deoxycytidine ⇌ ADP + H+ + dCMP in the cytosol. ATP:deoxycitidine 5'-phosphotransferase (EC 2.7.1.145, 2.7.1.74), encoded by cnk:EG343_04830 or tlt:OCC_10494.
- H2O + H+ + Deoxycytidine ⇌ NH3 + Deoxyuridine in the cytosol. Deoxycytidine aminohydrolase (EC 3.5.4.14, 3.5.4.5), encoded by cnk:EG343_10770 or cnk:EG343_07740.
- H2O + dCDP → Phosphate + 2 H+ + dCMP in the cytosol. dCDP nucleotidohydrolase (EC 3.6.1.12, 3.6.1.6), encoded by mfol:DXT68_01060.
- 5-10-Methylenetetrahydrofolate + dUMP → dTMP + Dihydrofolate in the cytosol. 5,10-Methylenetetrahydrofolate:dUMP C-methyltransferase (EC 2.1.1.45), encoded by cnk:EG343_07615.
- dTMP + H2O → Thymidine + Phosphate in the cytosol. 5'-nucleotidase (dTMP) (EC 3.1.3.35, 3.1.3.5), encoded by mhos:CXR34_10100 or rai:RA0C_0648 or wij:BWZ20_11180 or cnk:EG343_18490 or cnk:EG343_09725 or cnk:EG343_14115 or fpla:A4U99_16375 or gee:GM3708_2048.
- Thymidine + ATP ⇌ dTMP + ADP + H+ in the cytosol. ATP:thymidine 5'-phosphotransferase (EC 2.7.1.21), encoded by cnk:EG343_14070.
- UTP + Cytidine ⇌ UDP + CMP + H+ in the cytosol. UTP:cytidine 5'-phosphotransferase (EC 2.7.1.48), encoded by djj:COP05_03410 or chz:CHSO_2809 or gym:GYMC10_3310.
- ATP + Cytidine ⇌ ADP + CMP + H+ in the cytosol. ATP:cytidine 5'-phosphotransferase (EC 2.7.1.-, 2.7.1.213, 2.7.1.48), encoded by djj:COP05_03410 or chz:CHSO_2809 or gym:GYMC10_3310 or tlt:OCC_10494.
- GTP + Cytidine ⇌ GDP + CMP + H+ in the cytosol. GTP:cytidine 5'-phosphotransferase (EC 2.7.1.-, 2.7.1.48), encoded by djj:COP05_03410 or chz:CHSO_2809 or gym:GYMC10_3310.
- ATP + CMP + H+ ⇌ CDP + ADP in the cytosol. Cytidylate Kinase (EC 2.7.4.14, 2.7.4.25), encoded by porl:BG023_112183 or cnk:EG343_00610.
- ATP + CDP ⇌ ADP + CTP in the cytosol. ATP:CDP phosphotransferase (EC 2.7.4.6), encoded by chry:CEY12_01955.
- H2O + CTP + H+ ⇌ NH3 + UTP in the cytosol. CTP aminohydrolase (EC 3.5.4.13), encoded by cjt:EG359_08405.
- ATP + UDP ⇌ ADP + UTP in the cytosol. ATP:UDP phosphotransferase (EC 2.7.4.6), encoded by chry:CEY12_01955.
- H2O + ATP + L-Glutamine + UTP → ADP + Phosphate + L-Glutamate + CTP + 2 H+ in the cytosol. CTP synthase (EC 6.3.4.2), encoded by cnk:EG343_10320.
- ATP + NH3 + UTP → ADP + Phosphate + CTP + 2 H+ in the cytosol. Utp:Ammonia Ligase (Adp-Forming) (EC 6.3.4.2), encoded by cnk:EG343_10320.
- 5-Methylcytosine + H2O + H+ ⇌ Thymine + NH3 in the cytosol. 5-Methylcytosine aminohydrolase (EC 3.5.4.1), encoded by mft:XA26_07030 or ppw:PputW619_3228.
- Orotidylic acid + H+ → CO2 + UMP in the cytosol. ODCase (EC 4.1.1.23), encoded by cnk:EG343_09650.
- PPi + H+ + Orotidylic acid ⇌ Orotate + PRPP in the cytosol. OPRT (EC 2.4.2.10), encoded by cnk:EG343_09650.
- S-Dihydroorotate + Chinone ⇌ Orotate + Quinol in the cytosol. (S)-dihydroorotate:quinone oxidoreductase (EC 1.3.5.2), encoded by cnk:EG343_15245.
- 2',3'-Cyclic UMP + H2O ⇌ 3'-UMP + H+ in the cytosol. 2',3'-Cyclic UMP 3'-nucleotidohydrolase (EC 3.1.4.16), encoded by wij:BWZ20_11180 or gee:GM3708_2048.
- H2O + 3'-UMP → Phosphate + Uridine in the cytosol. 3'-nucleotidase (3'-UMP) (EC 3.1.3.6), encoded by wij:BWZ20_11180 or gee:GM3708_2048.
- 2',3'-Cyclic CMP + H2O ⇌ 3'-CMP + H+ in the cytosol. 2',3'-Cyclic CMP 3'-nucleotidohydrolase (EC 3.1.4.16), encoded by wij:BWZ20_11180 or gee:GM3708_2048.
- H2O + 3'-CMP → Phosphate + Cytidine in the cytosol. 3'-nucleotidase (3'-cMP) (EC 3.1.3.6), encoded by wij:BWZ20_11180 or gee:GM3708_2048.
- 3-Ureidopropanoate + H2O + 2 H+ → CO2 + NH3 + beta-Alanine in the cytosol. Beta-ureidopropionase (EC 3.5.1.6), encoded by cio:CEQ15_06385 or apak:AP3564_07975.
- 3-Ureidoisobutyrate + H2O + 2 H+ → L-3-Amino-isobutyrate + CO2 + NH3 in the cytosol. 3-Ureidoisobutyrate amidohydrolase (EC 3.5.1.6), encoded by cio:CEQ15_06385 or apak:AP3564_07975.
- H2O + 2 ATP + L-Glutamine + H2CO3 → 2 ADP + Phosphate + L-Glutamate + 2 H+ + Carbamoylphosphate in the cytosol. CARBPSYN-RXN (EC 6.3.5.5), encoded by cnk:EG343_23875 or cnk:EG343_23885 or haxi:HAALTHF_04080n.
- L-Aspartate + Carbamoylphosphate → N-Carbamoyl-L-aspartate + Phosphate + H+ in the cytosol. ASPCARBTRANS-RXN (EC 2.1.3.2), encoded by cnk:EG343_23870.
- H+ + N-Carbamoyl-L-aspartate ⇌ S-Dihydroorotate + H2O in the cytosol. Dihydroorotase (EC 3.5.2.3), encoded by ccx:COCOR_04531 or cnk:EG343_16995.
- 2'-Deoxy-5-hydroxymethylcytidine-5'-diphosphate + ATP ⇌ 2'-Deoxy-5-hydroxymethylcytidine-5'-triphosphate + ADP in the cytosol. Atp:2'-Deoxy-5-Hydroxymethylcytidine-5'-Diphosphate Phosphotransferase (EC 2.7.4.6), encoded by chry:CEY12_01955.
- Hydracrylic acid + NADP ⇌ NADPH + H+ + 3-Oxopropanoate in the cytosol. 3-Hydroxypropionate:Nadp+ Oxidoreductase (EC 1.1.1.-, 1.1.1.298), encoded by oho:Oweho_1690.
- (2Z)-3-(carbamoylamino)prop-2-eneperoxoic acid + H2O ⇌ (2Z)-3-aminoprop-2-eneperoxoic acid + H+ + Carbamate in the cytosol. (Z)-3-ureidoacrylate-peracid amidohydrolase (EC 3.5.1.-, 3.5.1.110), encoded by avo:AMS64_06325.
- (2Z)-3-(carbamoylamino)prop-2-enoate + H2O → (2Z)-3-aminoprop-2-enoate + H+ + Carbamate in the cytosol. Ureidoacrylate Amidohydrolase (EC 3.5.1.110), encoded by avo:AMS64_06325.
- H2O + CMP ⇌ Cytosine + alpha-D-Ribose 5-phosphate in the cytosol. Cytidine-5'-Monophosphate Phosphoribohydrolase (EC 3.2.2.10), encoded by cov:EKO29_08565.
- Cytosine + H2O + H+ → NH3 + Uracil in the cytosol. Cytosine aminohydrolase (EC 3.5.4.1), encoded by mft:XA26_07030 or ppw:PputW619_3228.